Pathway: Biosynthesis of unsaturated fatty acids - Oreochromis aureus (blue tilapia)
KEGG pathway oau01040
Organism: Oreochromis aureus (blue tilapia) (Eukaryotes > Animals > Fishes > other Teleostei)
The steps and any description are KEGG's general ones. This genome's genes are matched to them by orthology.
Class: Metabolism > Lipid metabolism

beta-Oxidation, peroxisome, VLCFA (module M00861, complete in this genome)
Step 1: (6Z,9Z,12Z,15Z,18Z,21Z)-Tetracosahexaenoyl-CoA => (2E,6Z,9Z,12Z,15Z,18Z,21Z)-Tetracosaheptaenoyl-CoA. (6Z,9Z,12Z,15Z,18Z,21Z)-Tetracosahexaenoyl-CoA + Oxygen <=> (2E,6Z,9Z,12Z,15Z,18Z,21Z)-Tetracosaheptaenoyl-CoA + Hydrogen peroxide (R07934, EC 1.3.3.6). Catalysed by acyl-CoA oxidase: acox1 (116310770), acox3 (116321157).
Step 2: (2E,6Z,9Z,12Z,15Z,18Z,21Z)-Tetracosaheptaenoyl-CoA => (3R,6Z,9Z,12Z,15Z,18Z,21Z)-3-Hydroxytetracosahexaenoyl-CoA. (3R,6Z,9Z,12Z,15Z,18Z,21Z)-3-Hydroxytetracosahexaenoyl-CoA <=> (2E,6Z,9Z,12Z,15Z,18Z,21Z)-Tetracosaheptaenoyl-CoA + H2O (R07935, EC 4.2.1.119). Catalysed by (3R)-3-hydroxyacyl-CoA dehydrogenase / 3a,7a,12a-trihydroxy-5b-cholest-24-enoyl-CoA hydratase / enoyl-CoA hydratase 2: hsd17b4 (116310500).
Step 3: (3R,6Z,9Z,12Z,15Z,18Z,21Z)-3-Hydroxytetracosahexaenoyl-CoA => (6Z,9Z,12Z,15Z,18Z,21Z)-3-Oxotetracosahexaenoyl-CoA. (3R,6Z,9Z,12Z,15Z,18Z,21Z)-3-Hydroxytetracosahexaenoyl-CoA + NAD+ <=> (6Z,9Z,12Z,15Z,18Z,21Z)-3-Oxotetracosahexaenoyl-CoA + NADH + H+ (R07936, EC 1.1.1.-). Catalysed by (3R)-3-hydroxyacyl-CoA dehydrogenase / 3a,7a,12a-trihydroxy-5b-cholest-24-enoyl-CoA hydratase / enoyl-CoA hydratase 2: hsd17b4.
Step 4: (6Z,9Z,12Z,15Z,18Z,21Z)-3-Oxotetracosahexaenoyl-CoA => (4Z,7Z,10Z,13Z,16Z,19Z)-Docosahexaenoyl-CoA. (4Z,7Z,10Z,13Z,16Z,19Z)-Docosahexaenoyl-CoA + Acetyl-CoA <=> CoA + (6Z,9Z,12Z,15Z,18Z,21Z)-3-Oxotetracosahexaenoyl-CoA (R07937, EC 2.3.1.16, 2.3.1.176). Catalysed by acetyl-CoA acyltransferase 1: acaa1 (116316245); sterol carrier protein 2: scp2a (116332020).
Step 5: New starting compound: (6Z,9Z,12Z,15Z,18Z)-Tetracosapentaenoyl-CoA => (2E,6Z,9Z,12Z,15Z,18Z)-Tetracosahexaenoyl-CoA. (6Z,9Z,12Z,15Z,18Z)-Tetracosapentaenoyl-CoA + Oxygen <=> (2E,6Z,9Z,12Z,15Z,18Z)-Tetracosahexaenoyl-CoA + Hydrogen peroxide (R07950, EC 1.3.3.6). Catalysed by acyl-CoA oxidase: acox1, acox3.
Step 6: (2E,6Z,9Z,12Z,15Z,18Z)-Tetracosahexaenoyl-CoA => (3R,6Z,9Z,12Z,15Z,18Z)-3-Hydroxytetracosapentaenoyl-CoA. (3R,6Z,9Z,12Z,15Z,18Z)-3-Hydroxytetracosapentaenoyl-CoA <=> (2E,6Z,9Z,12Z,15Z,18Z)-Tetracosahexaenoyl-CoA + H2O (R07951, EC 4.2.1.119). Catalysed by (3R)-3-hydroxyacyl-CoA dehydrogenase / 3a,7a,12a-trihydroxy-5b-cholest-24-enoyl-CoA hydratase / enoyl-CoA hydratase 2: hsd17b4.
Step 7: (3R,6Z,9Z,12Z,15Z,18Z)-3-Hydroxytetracosapentaenoyl-CoA => (6Z,9Z,12Z,15Z,18Z)-3-Oxotetracosapentaenoyl-CoA. (3R,6Z,9Z,12Z,15Z,18Z)-3-Hydroxytetracosapentaenoyl-CoA + NAD+ <=> (6Z,9Z,12Z,15Z,18Z)-3-Oxotetracosapentaenoyl-CoA + NADH + H+ (R07952, EC 1.1.1.-). Catalysed by (3R)-3-hydroxyacyl-CoA dehydrogenase / 3a,7a,12a-trihydroxy-5b-cholest-24-enoyl-CoA hydratase / enoyl-CoA hydratase 2: hsd17b4.
Step 8: (6Z,9Z,12Z,15Z,18Z)-3-Oxotetracosapentaenoyl-CoA => (4Z,7Z,10Z,13Z,16Z)-Docosapentaenoyl-CoA. (4Z,7Z,10Z,13Z,16Z)-Docosapentaenoyl-CoA + Acetyl-CoA <=> CoA + (6Z,9Z,12Z,15Z,18Z)-3-Oxotetracosapentaenoyl-CoA (R07953, EC 2.3.1.16, 2.3.1.176). Catalysed by acetyl-CoA acyltransferase 1: acaa1; sterol carrier protein 2: scp2a.

Further reactions
- (4Z,7Z,10Z,13Z,16Z,19Z)-Docosahexaenoyl-CoA => (4Z,7Z,10Z,13Z,16Z,19Z)-Docosahexaenoic acid. (4Z,7Z,10Z,13Z,16Z,19Z)-Docosahexaenoyl-CoA + H2O <=> CoA + (4Z,7Z,10Z,13Z,16Z,19Z)-Docosahexaenoic acid (R08180, EC 3.1.2.2). Catalysed by acyl-coenzyme A thioesterase 1/2/4: 116312823, 116322644, 116325278, 116326966, 116328116, 116332102, 116336459, 120432737, 120440915, 120441177.
- Palmitoyl-CoA => Hexadecanoic acid. Palmitoyl-CoA + H2O <=> CoA + Hexadecanoic acid (R01274, EC 3.1.2.2). Catalysed by acyl-coenzyme A thioesterase 1/2/4: 116312823, 116322644, 116325278, 116326966, 116328116, 116332102, 116336459, 120432737, 120440915, 120441177; acyl-coenzyme A thioesterase 7: acot7 (116319009).
- Palmitoyl-CoA => 3-Oxostearoyl-CoA + CO2 + CoA. Malonyl-CoA + Palmitoyl-CoA <=> 3-Oxostearoyl-CoA + CoA + CO2 (R07758, EC 2.3.1.199). Catalysed by elongation of very long chain fatty acids protein 6: elovl6l (116312806), 116321250, elovl6 (116335175).
- 3-Oxostearoyl-CoA + NADPH + H+ => NADP+ + 3-Hydroxyoctadecanoyl-CoA. 3-Oxostearoyl-CoA + NADPH + H+ <=> 3-Hydroxyoctadecanoyl-CoA + NADP+ (R07759, EC 1.1.1.330). Catalysed by 17beta-estradiol 17-dehydrogenase / very-long-chain 3-oxoacyl-CoA reductase: hsd17b12a (116313953), hsd17b12b (116329463), hsd20b2 (116330254).
- 3-Hydroxyoctadecanoyl-CoA => (2E)-Octadecenoyl-CoA. 3-Hydroxyoctadecanoyl-CoA <=> (2E)-Octadecenoyl-CoA + H2O (R07760, EC 4.2.1.134). Catalysed by very-long-chain (3R)-3-hydroxyacyl-CoA dehydratase: hacd4 (116309248), hacd2 (116314773), 116321190, hacd3 (116326165), hacd1 (116329254).
- NADPH + H+ + (2E)-Octadecenoyl-CoA => Stearoyl-CoA. (2E)-Octadecenoyl-CoA + NADPH + H+ <=> Stearoyl-CoA + NADP+ (R07761, EC 1.3.1.93). Catalysed by very-long-chain enoyl-CoA reductase: tecrb (116310621), tecra (116317697), 116335763.
- Stearoyl-CoA => Oleoyl-CoA. Stearoyl-CoA + 2 Ferrocytochrome b5 + Oxygen + 2 H+ <=> Oleoyl-CoA + 2 Ferricytochrome b5 + 2 H2O (R02222, EC 1.14.19.1). Catalysed by stearoyl-CoA desaturase (Delta-9 desaturase): scdb (116316609), scd (116327508).
- Oleoyl-CoA => (9Z)-Octadecenoic acid. Oleoyl-CoA + H2O <=> CoA + (9Z)-Octadecenoic acid (R08176, EC 3.1.2.2). Catalysed by acyl-coenzyme A thioesterase 1/2/4: 116312823, 116322644, 116325278, 116326966, 116328116, 116332102, 116336459, 120432737, 120440915, 120441177; acyl-coenzyme A thioesterase 7: acot7.
- Linoleoyl-CoA => gamma-Linolenoyl-CoA. Linoleoyl-CoA + 2 Ferrocytochrome b5 + Oxygen + 2 H+ <=> gamma-Linolenoyl-CoA + 2 Ferricytochrome b5 + 2 H2O (R03814, EC 1.14.19.3). Catalysed by acyl-CoA 6-desaturase (Delta-6 desaturase): 116326238, 116326239, 116326240.
- gamma-Linolenoyl-CoA => (6Z,9Z,12Z)-Octadecatrienoic acid. gamma-Linolenoyl-CoA + H2O <=> CoA + (6Z,9Z,12Z)-Octadecatrienoic acid (R08181, EC 3.1.2.2). Catalysed by acyl-coenzyme A thioesterase 1/2/4: 116312823, 116322644, 116325278, 116326966, 116328116, 116332102, 116336459, 120432737, 120440915, 120441177; acyl-coenzyme A thioesterase 7: acot7.
- Linoleoyl-CoA => Linoleate. Linoleoyl-CoA + H2O <=> CoA + Linoleate (R08177, EC 3.1.2.2). Catalysed by acyl-coenzyme A thioesterase 1/2/4: 116312823, 116322644, 116325278, 116326966, 116328116, 116332102, 116336459, 120432737, 120440915, 120441177; acyl-coenzyme A thioesterase 7: acot7.
- (9Z,12Z,15Z)-Octadecatrienoyl-CoA => (6Z,9Z,12Z,15Z)-Octadecatetraenoyl-CoA. (9Z,12Z,15Z)-Octadecatrienoyl-CoA + 2 Ferrocytochrome b5 + Oxygen + 2 H+ <=> (6Z,9Z,12Z,15Z)-Octadecatetraenoyl-CoA + 2 Ferricytochrome b5 + 2 H2O (R07933, EC 1.14.19.3). Catalysed by acyl-CoA 6-desaturase (Delta-6 desaturase): 116326238, 116326239, 116326240.
- (9Z,12Z,15Z)-Octadecatrienoyl-CoA => (9Z,12Z,15Z)-Octadecatrienoic acid. (9Z,12Z,15Z)-Octadecatrienoyl-CoA + H2O <=> CoA + (9Z,12Z,15Z)-Octadecatrienoic acid (R08178, EC 3.1.2.2). Catalysed by acyl-coenzyme A thioesterase 1/2/4: 116312823, 116322644, 116325278, 116326966, 116328116, 116332102, 116336459, 120432737, 120440915, 120441177; acyl-coenzyme A thioesterase 7: acot7.
- Oleoyl-CoA => (6Z,9Z)-Octadecadienoyl-CoA. Oleoyl-CoA + 2 Ferrocytochrome b5 + Oxygen + 2 H+ <=> (6Z,9Z)-Octadecadienoyl-CoA + 2 Ferricytochrome b5 + 2 H2O (R12167, EC 1.14.19.3). Catalysed by acyl-CoA 6-desaturase (Delta-6 desaturase): 116326238, 116326239, 116326240.
- Stearoyl-CoA => Octadecanoic acid. Stearoyl-CoA + H2O <=> CoA + Octadecanoic acid (R08174, EC 3.1.2.2). Catalysed by acyl-coenzyme A thioesterase 1/2/4: 116312823, 116322644, 116325278, 116326966, 116328116, 116332102, 116336459, 120432737, 120440915, 120441177; acyl-coenzyme A thioesterase 7: acot7.
- Eicosanoyl-CoA => Icosanoic acid. Eicosanoyl-CoA + H2O <=> CoA + Icosanoic acid (R08175, EC 3.1.2.2). Catalysed by acyl-coenzyme A thioesterase 1/2/4: 116312823, 116322644, 116325278, 116326966, 116328116, 116332102, 116336459, 120432737, 120440915, 120441177.
- (9Z,12Z,15Z,18Z,21Z)-Tetracosapentaenoyl-CoA => (6Z,9Z,12Z,15Z,18Z,21Z)-Tetracosahexaenoyl-CoA. (9Z,12Z,15Z,18Z,21Z)-Tetracosapentaenoyl-CoA + 2 Ferrocytochrome b5 + Oxygen + 2 H+ <=> (6Z,9Z,12Z,15Z,18Z,21Z)-Tetracosahexaenoyl-CoA + 2 Ferricytochrome b5 + 2 H2O (R11110, EC 1.14.19.3). Catalysed by acyl-CoA 6-desaturase (Delta-6 desaturase): 116326238, 116326239, 116326240.
- (9Z,12Z,15Z,18Z)-Tetracosatetraenoyl-CoA => (6Z,9Z,12Z,15Z,18Z)-Tetracosapentaenoyl-CoA. (9Z,12Z,15Z,18Z)-Tetracosatetraenoyl-CoA + 2 Ferrocytochrome b5 + Oxygen + 2 H+ <=> (6Z,9Z,12Z,15Z,18Z)-Tetracosapentaenoyl-CoA + 2 Ferricytochrome b5 + 2 H2O (R11111, EC 1.14.19.3). Catalysed by acyl-CoA 6-desaturase (Delta-6 desaturase): 116326238, 116326239, 116326240.
- Icosenoyl-CoA => (8Z,11Z)-Icosadienoyl-CoA. Icosenoyl-CoA + 2 Ferrocytochrome b5 + Oxygen + 2 H+ <=> (8Z,11Z)-Icosadienoyl-CoA + 2 Ferricytochrome b5 + 2 H2O (R12168, EC 1.14.19.3). Catalysed by acyl-CoA 6-desaturase (Delta-6 desaturase): 116326238, 116326239, 116326240.
- (11Z,14Z,17Z)-Icosatrienoyl-CoA => (8Z,11Z,14Z,17Z)-Icosatetraenoyl-CoA. (11Z,14Z,17Z)-Icosatrienoyl-CoA + 2 Ferrocytochrome b5 + Oxygen + 2 H+ <=> (8Z,11Z,14Z,17Z)-Icosatetraenoyl-CoA + 2 Ferricytochrome b5 + 2 H2O (R12170, EC 1.14.19.3). Catalysed by acyl-CoA 6-desaturase (Delta-6 desaturase): 116326238, 116326239, 116326240.
- (5Z,8Z,11Z,14Z,17Z)-Icosapentaenoyl-CoA => (5Z,8Z,11Z,14Z,17Z)-Icosapentaenoic acid. (5Z,8Z,11Z,14Z,17Z)-Icosapentaenoyl-CoA + H2O <=> CoA + (5Z,8Z,11Z,14Z,17Z)-Icosapentaenoic acid (R08179, EC 3.1.2.2). Catalysed by acyl-coenzyme A thioesterase 1/2/4: 116312823, 116322644, 116325278, 116326966, 116328116, 116332102, 116336459, 120432737, 120440915, 120441177.
- (11Z,14Z)-Icosadienoyl-CoA => 8,11,14-Eicosatrienoyl-CoA. (11Z,14Z)-Icosadienoyl-CoA + 2 Ferrocytochrome b5 + Oxygen + 2 H+ <=> 8,11,14-Eicosatrienoyl-CoA + 2 Ferricytochrome b5 + 2 H2O (R12171, EC 1.14.19.3). Catalysed by acyl-CoA 6-desaturase (Delta-6 desaturase): 116326238, 116326239, 116326240.
- 8,11,14-Eicosatrienoyl-CoA => Dihomo-gamma-linolenate. 8,11,14-Eicosatrienoyl-CoA + H2O <=> CoA + Dihomo-gamma-linolenate (R08182, EC 3.1.2.2). Catalysed by acyl-coenzyme A thioesterase 1/2/4: 116312823, 116322644, 116325278, 116326966, 116328116, 116332102, 116336459, 120432737, 120440915, 120441177.
- Arachidonyl-CoA => Arachidonate. Arachidonyl-CoA + H2O <=> CoA + Arachidonate (R08183, EC 3.1.2.2). Catalysed by acyl-coenzyme A thioesterase 1/2/4: 116312823, 116322644, 116325278, 116326966, 116328116, 116332102, 116336459, 120432737, 120440915, 120441177.
- Palmitoyl-CoA => Sapienoyl-CoA. Palmitoyl-CoA + 2 Ferrocytochrome b5 + Oxygen + 2 H+ <=> Sapienoyl-CoA + 2 Ferricytochrome b5 + 2 H2O (R12172, EC 1.14.19.3). Catalysed by acyl-CoA 6-desaturase (Delta-6 desaturase): 116326238, 116326239, 116326240.
- Palmitoyl-CoA => Palmitoleoyl-CoA. Palmitoyl-CoA + 2 Ferrocytochrome b5 + Oxygen + 2 H+ <=> Palmitoleoyl-CoA + 2 Ferricytochrome b5 + 2 H2O (R12173, EC 1.14.19.1). Catalysed by stearoyl-CoA desaturase (Delta-9 desaturase): scdb, scd.

Other genes on the map
- 116329896: peroxisomal succinyl-coenzyme A thioesterase-like [K00659; EC 2.3.1.65, 3.1.2.27, 3.1.2.2]
- elovl5 (116322738): elongation of very long chain fatty acids protein 5 [K10244; EC 2.3.1.199]
- elovl1a (116316993): elongation of very long chain fatty acids protein 1a [K10247; EC 2.3.1.199]
- elovl1b (116333322): elongation of very long chain fatty acids protein 1b [K10247; EC 2.3.1.199]
- 116309569: elongation of very long chain fatty acids protein 4-like [K10249; EC 2.3.1.199]
- elovl8a (116313151): ELOVL fatty acid elongase 8a [K10249; EC 2.3.1.199]
- elovl4a (116322620): elongation of very long chain fatty acids protein 4a [K10249; EC 2.3.1.199]
- elovl8b (116333324): ELOVL fatty acid elongase 8b isoform X1 [K10249; EC 2.3.1.199]
- elovl7a (116311153): elongation of very long chain fatty acids protein 7a [K10250; EC 2.3.1.199]

Modules complete in this genome
- Fatty acid elongation in endoplasmic reticulum (M00415)
- beta-Oxidation, peroxisome, VLCFA (M00861)
